Pathway: Styrene degradation - Streptococcus mutans NN2025 (serotype c)
KEGG pathway smc00643
Organism: Streptococcus mutans NN2025 (serotype c) (Prokaryotes > Bacteria > Bacilli > Streptococcus)
Projected from a reference pathway through KEGG orthologs, so not all of it need apply to this organism.
Class: Metabolism > Xenobiotics biodegradation and metabolism

## Reactions
* Acrylamide => Acrylic acid. Acrylic acid + Ammonia <=> Acrylamide + H2O (R05551, EC 3.5.1.4). Catalysed by amidase: nylA (SmuNN2025_0835).
* 2-Phenylacetamide => Phenylacetic acid. 2-Phenylacetamide + H2O <=> Phenylacetic acid + Ammonia (R02540, EC 3.5.1.4). Catalysed by amidase: nylA.
